Methylglyoxal degradation in Mixta intestinalis

Class: Secondary metabolite metabolism. Proteins placed by automatic annotation (unreviewed entries).

Sub-pathway: (R)-lactate from methylglyoxal
Step 1 of 2: lactoylglutathione lyase (EC 4.4.1.5). Genes: gloA (C7M51_01184, A0A6P1PXR6)
  (R)-S-lactoylglutathione = methylglyoxal + glutathione [RHEA:19069]
Step 2 of 2: hydroxyacylglutathione hydrolase (EC 3.1.2.6). Genes: gloB_1 (C7M51_00170, A0A6P1PV16)
  an S-(2-hydroxyacyl)glutathione + H2O = a 2-hydroxy carboxylate + glutathione + H(+) [RHEA:21864]
